# Adherens junction - Herpailurus yagouaroundi (jaguarundi)
KEGG pathway pyu04520
Organism: Herpailurus yagouaroundi (jaguarundi) (Eukaryotes > Animals > Mammals > Carnivora)
Derived from the reference map by orthology, which does not show that the pathway is active here.
Class: Cellular Processes > Cellular community - eukaryotes

Cell-cell adherens junctions (AJs), the most common type of intercellular adhesions, are important for maintaining tissue architecture and cell polarity and can limit cell movement and proliferation. At AJs, E-cadherin serves as an essential cell adhesion molecules (CAMs). The cytoplasmic tail binds beta-catenin, which in turn binds alpha-catenin. Alpha-catenin is associated with F-actin bundles directly and indirectly. The integrity of the cadherin-catenin complex is negatively regulated by phosphorylation of beta-catenin by receptor tyrosine kinases (RTKs) and cytoplasmic tyrosine kinases (Fer, Fyn, Yes, and Src), which leads to dissociation of the cadherin-catenin complex. Integrity of this complex is positively regulated by beta -catenin phosphorylation by casein kinase II, and dephosphorylation by protein tyrosine phosphatases. Changes in the phosphorylation state of beta-catenin affect cell-cell adhesion, cell migration and the level of signaling beta-catenin. Wnt signaling acts as a positive regulator of beta-catenin by inhibiting beta-catenin degradation, which stabilizes beta-catenin, and causes its accumulation. Cadherin may acts as a negative regulator of signaling beta-catenin as it binds beta-catenin at the cell surface and thereby sequesters it from the nucleus. Nectins also function as CAMs at AJs, but are more highly concentrated at AJs than E-cadherin. Nectins transduce signals through Cdc42 and Rac, which reorganize the actin cytoskeleton, regulate the formation of AJs, and strengthen cell-cell adhesion.

Interactions and regulation (reference wiring, genes placed by orthology):
Key: -> activation, -| inhibition, => induced expression, =| repressed expression, --- binding, -+- dissociation, ..> indirect effect, -/- lost interaction, ... state change.
NECTIN1 group (NECTIN1, NECTIN2, NECTIN3, NECTIN4) --- NECTIN1 group
NECTIN1 group -> PARD3
NECTIN1 group ..> SRC
SRC -> FARP2 (phosphorylation)
SRC ..> RAC1/RAC2/RAC3
FARP2 -> CDC42/121017794 [CDC42]
CDC42/121017794 [CDC42] -> WASL; WAS; IQGAP1
CDC42/121017794 [CDC42] ..> RAC1/RAC2/RAC3
WASL -> ACTB/ACTG1
ACTB/ACTG1 --- ACTN4/ACTN1; VCL; TJP1; CTNNA1/CTNNA2/CTNNA3
ACTN4/ACTN1 --- LMO7; SSX2IP
LMO7 --- AFDN
AFDN --- NECTIN1 group
AFDN -> ACTB/ACTG1
SSX2IP --- AFDN
CTNNA1/CTNNA2/CTNNA3 --- ACTN4/ACTN1; VCL; CTNNB1
VCL --- SORBS1
SORBS1 --- AFDN
WAS -> ACTB/ACTG1
IQGAP1 -> ACTB/ACTG1
RAC1/RAC2/RAC3 -> IQGAP1; the complex of WASF2/WASF1/WASF3 + BAIAP2
the complex of WASF2/WASF1/WASF3 + BAIAP2 -> ACTB/ACTG1
CTNND1 -> RAC1 group (RAC1, CDC42, RAC2, RAC3, 121017794 [CDC42])
RAC1 group -| IQGAP1
ACP1 -> CTNNB1 (dephosphorylation)
PTPRM -> CTNNB1; CTNND1 (dephosphorylation)
CDH1 --- CDH1; CTNNB1
CSNK2A1/CSNK2A2/CSNK2B -> CTNNB1 (phosphorylation)
RHOA -> ACTB/ACTG1
PTPRB -> CTNNB1 (dephosphorylation)
PTPRF -> CTNNB1 (dephosphorylation)
PTPN1 -> CTNNB1 (dephosphorylation)
PTPN6 -> CTNND1 (dephosphorylation)
PTPRJ -> CTNND1 (dephosphorylation)
CTNND1 -| RHOA
TCF7 group (TCF7, TCF7L1, TCF7L2, LEF1) --- CTNNB1
IGF1R -| CTNNB1 (phosphorylation)
CTNNB1 -> CTNNB1
CDH1 -+- CDH1; CTNNB1
IQGAP1 -| CTNNB1
SRC -| CTNNB1 (phosphorylation)
YES1 -| CTNND1 (phosphorylation)
YES1 -> FYN; FER (phosphorylation)
FER -| CTNNB1; CTNND1 (phosphorylation)
FYN -| CTNNB1; CTNND1 (phosphorylation)
CTNNA1/CTNNA2/CTNNA3 -+- CTNNB1; ACTB/ACTG1
CTNNA1/CTNNA2/CTNNA3 --- TJP1; AFDN
ACTB/ACTG1 --- AFDN
CDH5 --- CDH5
CDH5 --- CTNNB1
CTNNB1 --- CCM2
CCM2 --- PDCD10; SMURF2/SMURF1
SMURF2/SMURF1 -| RHOA (ubiquitination)
RHOA -> ROCK1/ROCK2
ROCK1/ROCK2 -> MYL2 group (MYL2, MYL5, MYL7, MYL9, MYL10, MYL11, 121033141 [MYL12], 121033142 [MYL12]) (phosphorylation)
MET -| CTNND1; CTNNB1 (phosphorylation)
EGFR/ERBB2 -| CTNND1; CTNNB1 (phosphorylation)
EGFR/ERBB2 ..> MAPK3/MAPK1
MAPK3/MAPK1 ..> SNAI2
FGFR1 ..> SNAI1
TGFBR2/TGFBR1 ..> SNAI1; the complex of SMAD4 + SMAD3
HEG1 --- KRIT1
KRIT1 --- CCM2; RAP1A/RAP1B
RAP1A/RAP1B --- the complex of RASIP1 + 121017523 [RADIL]
ARHGAP29 --- RASIP1
ARHGAP29 -| RHOA
RASIP1 --- the complex of RASIP1 + 121017523 [RADIL]
MAP3K7 -> NLK (phosphorylation)

Genes:
CDH1 (121009705): cadherin-1 [K05689]
MYL2 (121010339): myosin regulatory light chain 2, ventricular/cardiac muscle isoform [K10351]
TCF7 (121010702): LOW QUALITY PROTEIN: transcription factor 7 [K02620]
CTNNA1 (121010770): catenin alpha-1 [K05691]
RHOA (121011198): transforming protein RhoA [K04513]
ACTN4 (121011499): alpha-actinin-4 isoform X1 [K05699]
FER (121012177): tyrosine-protein kinase Fer isoform X1 [K08889; EC 2.7.10.2]
SRC (121012223): proto-oncogene tyrosine-protein kinase Src isoform X1 [K05704; EC 2.7.10.2]
MYL9 (121012246): myosin regulatory light polypeptide 9 isoform X1 [K12755]
CSNK2A1 (121012365): casein kinase II subunit alpha [K03097; EC 2.7.11.1]
WASF3 (121012760): wiskott-Aldrich syndrome protein family member 3 isoform X1 [K06083]
AFDN (121013486): afadin [K05702]
INSR (121013826): insulin receptor [K04527; EC 2.7.10.1]
FARP2 (121014313): FERM, ARHGEF and pleckstrin domain-containing protein 2 isoform X1 [K06082]
PARD3 (121014621): partitioning defective 3 homolog isoform X1 [K04237]
SMURF2 (121015285): E3 ubiquitin-protein ligase SMURF2 [K04678; EC 2.3.2.26]
NECTIN4 (121015490): nectin-4 isoform X1 [K06593]
MYL7 (121016943): myosin regulatory light chain 2, atrial isoform isoform X1 [K12754]
CCM2 (121016968): cerebral cavernous malformations 2 protein isoform X1 [K26416]
EGFR (121017018): epidermal growth factor receptor [K04361; EC 2.7.10.1]
NLK (121017182): serine/threonine-protein kinase NLK isoform X1 [K04468; EC 2.7.11.24]
FGFR1 (121017369): fibroblast growth factor receptor 1 isoform X1 [K04362; EC 2.7.10.1]
SMURF1 (121017436): E3 ubiquitin-protein ligase SMURF1 [K04678; EC 2.3.2.26]
121017523: Ras-associating and dilute domain-containing protein [K26418]
ACTB (121017536): actin, cytoplasmic 1 [K05692]
RAC1 (121017559): ras-related C3 botulinum toxin substrate 1 isoform X1 [K04392]
MYL10 (121017681): myosin regulatory light chain 10 isoform X1 [K12756]
121017794: cell division control protein 42 homolog [K04393]
BAIAP2 (121018033): brain-specific angiogenesis inhibitor 1-associated protein 2 isoform X1 [K05627]
ACTG1 (121018052): actin, cytoplasmic 2 [K05692]
RAC3 (121018087): ras-related C3 botulinum toxin substrate 3 [K07861]
NECTIN2 (121018581): nectin-2 isoform X1 [K06531]
RASIP1 (121018732): ras-interacting protein 1 isoform X1 [K26417]
TCF7L1 (121019121): transcription factor 7-like 1 [K04490]
CTNNA2 (121019187): catenin alpha-2 isoform X1 [K05691]
CREBBP (121019602): E1A/CREB-binding protein [K04498; EC 2.3.1.48]
PTPN1 (121019865): tyrosine-protein phosphatase non-receptor type 1 isoform X1 [K05696; EC 3.1.3.48]
SNAI1 (121019886): zinc finger protein SNAI1 [K05707]
PTPN6 (121021913): tyrosine-protein phosphatase non-receptor type 6 isoform X1 [K05697; EC 3.1.3.48]
MAPK3 (121022226): mitogen-activated protein kinase 3 [K04371; EC 2.7.11.24]
MYL11 (121022241): myosin regulatory light chain 2, skeletal muscle isoform [K12758]
CSNK2B (121022378): casein kinase II subunit beta [K03115]
CDC42 (121022813): cell division control protein 42 homolog isoform X1 [K04393]
MAPK1 (121023018): mitogen-activated protein kinase 1 [K04371; EC 2.7.11.24]
WASF2 (121024061): wiskott-Aldrich syndrome protein family member 2 [K05748]
WAS (121025958): wiskott-Aldrich syndrome protein [K05747]
PTPRF (121026991): receptor-type tyrosine-protein phosphatase F isoform X1 [K05695; EC 3.1.3.48]
SSX2IP (121027389): synovial sarcoma, X breakpoint 2 interacting protein [K06085]
ARHGAP29 (121027502): rho GTPase-activating protein 29 isoform X1 [K20644]
RAP1A (121027680): ras-related protein Rap-1A isoform X1 [K04353]
WASL (121028403): neural Wiskott-Aldrich syndrome protein [K23612]
MET (121028446): hepatocyte growth factor receptor isoform X1 [K05099; EC 2.7.10.1]
KRIT1 (121028752): krev interaction trapped protein 1 isoform X1 [K17705]
MAP3K7 (121029788): mitogen-activated protein kinase kinase kinase 7 isoform X1 [K04427; EC 2.7.11.25]
WASF1 (121029894): wiskott-Aldrich syndrome protein family member 1 isoform X1 [K05753]
FYN (121029911): tyrosine-protein kinase Fyn isoform X1 [K05703; EC 2.7.10.2]
LEF1 (121031433): lymphoid enhancer-binding factor 1 isoform X1 [K04492]
ACTN1 (121031963): alpha-actinin-1 isoform X1 [K05699]
SMAD4 (121032920): mothers against decapentaplegic homolog 4 isoform X1 [K04501]
ROCK1 (121033118): rho-associated protein kinase 1 isoform X1 [K04514; EC 2.7.11.39]
YES1 (121033129): tyrosine-protein kinase Yes [K05705; EC 2.7.10.2]
121033141: myosin regulatory light polypeptide 9 isoform X1 [K12757]
121033142: myosin regulatory light chain 12B [K12757]
PTPRM (121033171): receptor-type tyrosine-protein phosphatase mu isoform X1 [K05693; EC 3.1.3.48]
CTNNB1 (121033506): catenin beta-1 isoform X1 [K02105]
TGFBR2 (121033562): TGF-beta receptor type-2 isoform X1 [K04388; EC 2.7.11.30]
PDCD10 (121033955): programmed cell death protein 10 [K18269]
TGFBR1 (121034732): TGF-beta receptor type-1 isoform X1 [K04674; EC 2.7.11.30]
NECTIN1 (121035521): nectin-1 isoform X1 [K06081]
NECTIN3 (121036210): nectin-3 isoform X1 [K06592]
HEG1 (121036358): protein HEG homolog 1 [K24472]
CTNNA3 (121036689): catenin alpha-3 [K05691]
VCL (121036807): vinculin isoform X1 [K05700]
SORBS1 (121037029): sorbin and SH3 domain-containing protein 1 isoform X1 [K06086]
TCF7L2 (121037238): transcription factor 7-like 2 isoform X1 [K04491]
LMO7 (121037841): LIM domain only protein 7 isoform X1 [K06084]
SNAI2 (121038286): zinc finger protein SNAI2 isoform X1 [K05706]
MYL5 (121039745): myosin light chain 5 [K12753]
EP300 (121040286): histone acetyltransferase p300 isoform X1 [K04498; EC 2.3.1.48]
RAC2 (121040395): ras-related C3 botulinum toxin substrate 2 isoform X1 [K07860]
PTPRB (121040750): receptor-type tyrosine-protein phosphatase beta isoform X1 [K05694; EC 3.1.3.48]
RAP1B (121040776): ras-related protein Rap-1b [K07836]
SMAD3 (121041878): mothers against decapentaplegic homolog 3 isoform X1 [K23605]
IQGAP1 (121042350): ras GTPase-activating-like protein IQGAP1 [K16848]
IGF1R (121042474): insulin-like growth factor 1 receptor isoform X1 [K05087; EC 2.7.10.1]
TJP1 (121042506): tight junction protein ZO-1 isoform X1 [K05701]
CTNND1 (121043396): catenin delta-1 isoform X1 [K05690]
PTPRJ (121043426): receptor-type tyrosine-protein phosphatase eta isoform X1 [K05698; EC 3.1.3.48]
ACP1 (121044015): low molecular weight phosphotyrosine protein phosphatase isoform X1 [K14394; EC 3.1.3.2, 3.1.3.48]
ROCK2 (121044101): rho-associated protein kinase 2 isoform X1 [K17388; EC 2.7.11.39]
ERBB2 (121044914): receptor tyrosine-protein kinase erbB-2 isoform X1 [K05083; EC 2.7.10.1]
CSNK2A2 (121045379): casein kinase II subunit alpha' [K03097; EC 2.7.11.1]
CDH5 (121045402): cadherin-5 [K06533]

Related pathways:
MAPK signaling pathway; Cytokine-cytokine receptor interaction; Wnt signaling pathway; TGF-beta signaling pathway; Tight junction; Regulation of actin cytoskeleton
